(S)-3-hydroxy-3-methylglutaryl-CoA degradation in Helobdella robusta

Class: Metabolic intermediate metabolism. Proteins placed by automatic annotation (unreviewed entries).

Sub-pathway: acetoacetate from (S)-3-hydroxy-3-methylglutaryl-CoA
Step 1 of 1: hydroxymethylglutaryl-CoA lyase (EC 4.1.3.4). Genes: 20210152 (T1FMV3)
  (3S)-3-hydroxy-3-methylglutaryl-CoA = acetoacetate + acetyl-CoA [RHEA:24404]
